One subsystem of EMBL GEMs Aquamicrobium aerolatum DSM 21857, a genome-scale metabolic model of Aquamicrobium aerolatum DSM 21857: 5 reactions and 9 genes.
The model file names no subsystems; reactions are grouped by the subsystem or pathway that their identifiers have in BiGG, VMH, KEGG or MetaCyc, so a group may be only a fragment of its pathway.

- ATP + L-Glutamate + Ammonium → ADP + L-Glutamine + H+ + Phosphate in the cytosol. Glutamine synthetase (EC 6.3.1.2), encoded by WP_091517956.1 or WP_091519214.1 or WP_091521211.1 or WP_091522448.1.
- L-Glutamine + H2O → L-Glutamate + Ammonium in the cytosol. Glutaminase (EC 6.3.5.5), encoded by WP_091517952.1.
- L-Glutamate + H2O + NAD+ → 2-Oxoglutarate + H+ + NADH + Ammonium in the cytosol. Glutamate dehydrogenase  NAD (EC 1.4.1.4), encoded by WP_091522783.1.
- L-Glutamate + H2O + NADP+ ⇌ 2-Oxoglutarate + H+ + NADPH + Ammonium in the cytosol. Glutamate dehydrogenase (NADP) (EC 1.4.1.4), encoded by WP_091522807.1.
- 2-Oxoglutarate + L-Glutamine + H+ + NADPH → 2 L-Glutamate + NADP+ in the cytosol. Glutamate synthase (NADPH) (EC 1.4.1.13), encoded by WP_091521367.1 and WP_091521369.1.

Subsystem: Glutamate metabolism